Heme O biosynthesis in Roseivivax jejudonensis

Class: Porphyrin-containing compound metabolism. Proteins placed by automatic annotation (unreviewed entries).

Sub-pathway: heme O from protoheme
Step 1 of 1: heme o synthase (EC 2.5.1.141). Genes: ctaB (ROJ8625_02469, A0A1X6ZF75)
  heme b + (2E,6E)-farnesyl diphosphate + H2O = Fe(II)-heme o + diphosphate [RHEA:28070]
